Organism: Rodentolepis nana. Proteins placed by automatic annotation (unreviewed entries).

Sub-pathway: D-ribose 5-phosphate from D-ribulose 5-phosphate (non-oxidative stage)
Step 1 of 1: ribose-5-phosphate isomerase (EC 5.3.1.6). Genes: HNAJ_LOCUS4138 (A0A0R3TAQ1)
  aldehydo-D-ribose 5-phosphate = D-ribulose 5-phosphate [RHEA:14657]

Sub-pathway: D-glyceraldehyde 3-phosphate and beta-D-fructose 6-phosphate from D-ribose 5-phosphate and D-xylulose 5-phosphate (non-oxidative stage)
Step 2 of 3: transaldolase (EC 2.2.1.2). Genes: HNAJ_LOCUS9105 (A0A0R3TNW5)
  D-sedoheptulose 7-phosphate + D-glyceraldehyde 3-phosphate = D-erythrose 4-phosphate + beta-D-fructose 6-phosphate [RHEA:17053]

Sub-pathway: D-ribulose 5-phosphate from D-glucose 6-phosphate (oxidative stage)
Step 1 of 3: glucose-6-phosphate dehydrogenase (NADP(+)) (EC 1.1.1.49); glucose-6-phosphate dehydrogenase [NAD(P)(+)] (EC 1.1.1.363). Genes: HNAJ_LOCUS579 (A0A0R3T146)
  D-glucose 6-phosphate + NADP(+) = 6-phospho-D-glucono-1,5-lactone + NADPH + H(+) [RHEA:15841]
Step 2 of 3: 6-phosphogluconolactonase (EC 3.1.1.31). Genes: HNAJ_LOCUS696 (A0A0R3T1E8)
  6-phospho-D-glucono-1,5-lactone + H2O = 6-phospho-D-gluconate + H(+) [RHEA:12556]
Step 3 of 3: phosphogluconate dehydrogenase (NADP(+)-dependent, decarboxylating) (EC 1.1.1.44). Genes: HNAJ_LOCUS7224 (A0A0R3TJH0)
  6-phospho-D-gluconate + NADP(+) = D-ribulose 5-phosphate + CO2 + NADPH [RHEA:10116]

Pathway: pentose phosphate pathway (carbohydrate degradation) in Rodentolepis nana.
